FAD biosynthesis in Sphingobacterium corticibacterium

Class: Cofactor biosynthesis. Proteins placed by automatic annotation (unreviewed entries).

Sub-pathway: FAD from FMN
Step 1 of 1: FAD synthase (EC 2.7.7.2); riboflavin kinase (EC 2.7.1.26). Genes: EWE74_02870 (A0A4Q6XVR5)
  FMN + ATP + H(+) = FAD + diphosphate [RHEA:17237]
  riboflavin + ATP = FMN + ADP + H(+) [RHEA:14357]
